A KEGG organism pathway
Organism: Baudoinia panamericana (Eukaryotes > Fungi > Ascomycetes > Dothideomycetes)
The steps and any description are KEGG's general ones. This genome's genes are matched to them by orthology.
Only part of this genome's gene assignments is listed here.

Interactions and regulation (reference wiring, genes placed by orthology)
  Key: -> activation, -| inhibition, => induced expression, =| repressed expression, --- binding, -+- dissociation, ..> indirect effect, -/- lost interaction, ... state change.
  BAUCODRAFT_53211 [HRAD1] --- BAUCODRAFT_42897 [HRAD17]
  BAUCODRAFT_71631 [BUB1] -> BAUCODRAFT_390582 [CDC20] (phosphorylation)
  BAUCODRAFT_390582 [CDC20] -> BAUCODRAFT_390582 [CDC20]
  BAUCODRAFT_390582 [CDC20] -| the complex of BAUCODRAFT_64305 [APC2] group (BAUCODRAFT_64305 [APC2], BAUCODRAFT_281096 [APC4], BAUCODRAFT_75250 [APC8], BAUCODRAFT_52405 [APC10]) + BAUCODRAFT_390582 [CDC20]
  the complex of BAUCODRAFT_64305 [APC2] group + BAUCODRAFT_390582 [CDC20] -| BAUCODRAFT_35674 [CDH1] (ubiquitination)
  BAUCODRAFT_347253 [CDC28] ..> BAUCODRAFT_565702 [PHO85]
  BAUCODRAFT_149939 [ESP1] -| the complex of BAUCODRAFT_205363 [SMC3] + BAUCODRAFT_48043 [STAG1_2]
  BAUCODRAFT_29164 [CDC45] --- BAUCODRAFT_36345 [MCM5] group (BAUCODRAFT_36345 [MCM5], BAUCODRAFT_127305 [MCM7], BAUCODRAFT_148939 [MCM4], BAUCODRAFT_24927 [MCM2], BAUCODRAFT_34005 [MCM3], BAUCODRAFT_78904 [MCM6])
  BAUCODRAFT_71150 [CDC7] -> BAUCODRAFT_36345 [MCM5] group (phosphorylation)
  BAUCODRAFT_32880 [SKP1]/BAUCODRAFT_106019 [RBX1] -| BAUCODRAFT_34374 [SWE1] (ubiquitination)
  BAUCODRAFT_34374 [SWE1] -| BAUCODRAFT_347253 [CDC28] (phosphorylation)
  the complex of BAUCODRAFT_558349 [HSL1] + BAUCODRAFT_78806 [PRMT5] -| BAUCODRAFT_34374 [SWE1] (phosphorylation)
  BAUCODRAFT_53158 [MOB1] -> BAUCODRAFT_85374 [CDC14] (phosphorylation)
  BAUCODRAFT_85374 [CDC14] -> BAUCODRAFT_35674 [CDH1] (dephosphorylation)

Genes
  BAUCODRAFT_71631: hypothetical protein [K02178; EC 2.7.11.1]
  BAUCODRAFT_36345: hypothetical protein [K02209; EC 5.6.2.3]
  BAUCODRAFT_127305: hypothetical protein [K02210; EC 5.6.2.3]
  BAUCODRAFT_148939: hypothetical protein [K02212; EC 5.6.2.3]
  BAUCODRAFT_71150: hypothetical protein [K02214; EC 2.7.11.1]
  BAUCODRAFT_436646: hypothetical protein [K02216; EC 2.7.11.1]
  BAUCODRAFT_149939: hypothetical protein [K02365; EC 3.4.22.49]
  BAUCODRAFT_558349: hypothetical protein [K02515; EC 2.7.11.-]
  BAUCODRAFT_78806: hypothetical protein [K02516; EC 2.1.1.320]
  BAUCODRAFT_24927: hypothetical protein [K02540; EC 5.6.2.3]
  BAUCODRAFT_34005: hypothetical protein [K02541; EC 5.6.2.3]
  BAUCODRAFT_78904: hypothetical protein [K02542; EC 5.6.2.3]
  BAUCODRAFT_53211: hypothetical protein [K02830; EC 3.1.11.2]
  BAUCODRAFT_32880: hypothetical protein [K03094]
  BAUCODRAFT_34374: hypothetical protein [K03114; EC 2.7.11.1]
  BAUCODRAFT_64305: hypothetical protein [K03349]
  BAUCODRAFT_281096: hypothetical protein [K03351]
  BAUCODRAFT_75250: hypothetical protein [K03355]
  BAUCODRAFT_52405: hypothetical protein [K03357]
  BAUCODRAFT_390582: hypothetical protein [K03363]
  BAUCODRAFT_35674: hypothetical protein [K03364]
  BAUCODRAFT_144320: hypothetical protein [K03456]
  BAUCODRAFT_106019: hypothetical protein [K03868; EC 2.3.2.32]
  BAUCODRAFT_37069: hypothetical protein [K04354]
  BAUCODRAFT_71828: hypothetical protein [K04371; EC 2.7.11.24]
  BAUCODRAFT_79745: hypothetical protein [K04382; EC 3.1.3.16]
  BAUCODRAFT_347253: hypothetical protein [K04563; EC 2.7.11.22]
  BAUCODRAFT_29164: hypothetical protein [K06628]
  BAUCODRAFT_85374: hypothetical protein [K06639; EC 3.1.3.16, 3.1.3.48]
  BAUCODRAFT_318019: hypothetical protein [K06641; EC 2.7.11.1]
  BAUCODRAFT_565702: hypothetical protein [K06655; EC 2.7.11.22]
  BAUCODRAFT_42897: hypothetical protein [K06662]
  BAUCODRAFT_205363: hypothetical protein [K06669]
  BAUCODRAFT_48043: hypothetical protein [K06671]
  BAUCODRAFT_30568: hypothetical protein [K06675]
  BAUCODRAFT_53158: hypothetical protein [K06685]
  BAUCODRAFT_50016: hypothetical protein [K08866; EC 2.7.12.1]
  BAUCODRAFT_126370: hypothetical protein [K11272]
  BAUCODRAFT_47703: hypothetical protein [K18669; EC 2.7.12.1]

Name of this pathway: Cell cycle - yeast - Baudoinia panamericana
KEGG pathway bcom04111
Class: Cellular Processes > Cell growth and death
